IMP biosynthesis via salvage pathway in Devosia limi DSM 17137

Class: Purine metabolism. Proteins placed by automatic annotation (unreviewed entries).

Sub-pathway: IMP from hypoxanthine
Step 1 of 1: hypoxanthine phosphoribosyltransferase (EC 2.4.2.8). Genes: VW29_06380 (A0A0F5LTM7)
  IMP + diphosphate = hypoxanthine + 5-phospho-alpha-D-ribose 1-diphosphate [RHEA:17973]
  GMP + diphosphate = guanine + 5-phospho-alpha-D-ribose 1-diphosphate [RHEA:25424]
